Clusters of the STRING functional association network
Organism: Mycobacterium colombiense CECT 3035

Cysteine transport, and Cytochrome complex: MCOL_V223128, MCOL_V223123, MCOL_V223118, MCOL_V223113, MCOL_V223108, MCOL_V209570
Mostly uncharacterized, incl. Pyridoxamine 5-phosphate oxidase, and PAC2 family: MCOL_V220621, MCOL_V220616, MCOL_V220611, MCOL_V220051, MCOL_V219201, MCOL_V219196, MCOL_V219046, MCOL_V223373, GCA_002105755_00775, MCOL_V222643, MCOL_V222638, MCOL_V207615, MCOL_V207610, MCOL_V205610, MCOL_V205605, MCOL_V205600, MCOL_V211200, MCOL_V203500, MCOL_V203495, MCOL_V202990, MCOL_V202985, MCOL_V202980, MCOL_V202975, MCOL_V202970, MCOL_V202965, MCOL_V202960, MCOL_V202955, MCOL_V201775, MCOL_V214874
Mixed, incl. Pyridoxamine 5-phosphate oxidase, and PAC2 family: MCOL_V220621, MCOL_V220616, MCOL_V220611, MCOL_V220051, MCOL_V219046, MCOL_V223373, GCA_002105755_00775, MCOL_V222643, MCOL_V222638, MCOL_V207615, MCOL_V207610, MCOL_V211200, MCOL_V202990, MCOL_V202985, MCOL_V202980, MCOL_V202975, MCOL_V202970, MCOL_V202965, MCOL_V202960, MCOL_V202955, MCOL_V201775, MCOL_V214874
Mixed, incl. Pyridoxamine 5-phosphate oxidase, and PAC2 family: MCOL_V220621, MCOL_V220616, MCOL_V220611, MCOL_V220051, MCOL_V223373, GCA_002105755_00775, MCOL_V222643, MCOL_V222638, MCOL_V207615, MCOL_V207610, MCOL_V211200, MCOL_V201775, MCOL_V214874
Mixed, incl. PAC2 family, and Amino acid permease/ SLC12A domain: MCOL_V220621, MCOL_V220616, MCOL_V220611, MCOL_V207615, MCOL_V207610, MCOL_V214874
Mixed, incl. Pirin, C-terminal domain, and BetI-type transcriptional repressor, C-terminal: MCOL_V202975, MCOL_V202970, MCOL_V202965, MCOL_V202960, MCOL_V202955
Mixed, incl. Organelle membrane, and Conserved hypothetical protein CHP03083, actinobacterial-type: MCOL_V219201, MCOL_V219196, MCOL_V205610, MCOL_V205605, MCOL_V205600, MCOL_V203500, MCOL_V203495
Mixed, incl. Nickel cation binding, and Lipopolysaccharide biosynthesis: MCOL_V221236, MCOL_V221231, MCOL_V221226, MCOL_V221221, MCOL_V221216, MCOL_V221211, MCOL_V221206, MCOL_V221201, MCOL_V221196, MCOL_V221191, MCOL_V221186, MCOL_V221181, MCOL_V221176, MCOL_V221171, MCOL_V221166, MCOL_V221161, MCOL_V221156, MCOL_V221151, MCOL_V221146, hypA, MCOL_V221136, MCOL_V221131, MCOL_V220401, MCOL_V220396, MCOL_V220386, MCOL_V220381, MCOL_V220376, MCOL_V222523, MCOL_V222518, MCOL_V222513, MCOL_V208565, MCOL_V208380, ureD, ureG, ureF, ureC, ureB, MCOL_V224267, MCOL_V224272, MCOL_V224277, MCOL_V224282, MCOL_V224287, MCOL_V224292, MCOL_V224992, MCOL_V224997, MCOL_V225002, MCOL_V225007, GCA_002105755_02854, gmhA, MCOL_V225017, MCOL_V225022
Mixed, incl. Nickel cation binding, and Lipopolysaccharide biosynthesis: MCOL_V221236, MCOL_V221231, MCOL_V221226, MCOL_V221221, MCOL_V221216, MCOL_V221211, MCOL_V221206, MCOL_V221201, MCOL_V221196, MCOL_V221191, MCOL_V221186, MCOL_V221181, MCOL_V221176, MCOL_V221171, MCOL_V221166, MCOL_V221161, MCOL_V221156, MCOL_V221151, MCOL_V221146, hypA, MCOL_V221136, MCOL_V221131, MCOL_V222523, MCOL_V222518, MCOL_V222513, MCOL_V208565, ureD, ureG, ureF, ureC, ureB, MCOL_V224267, MCOL_V224272, MCOL_V224277, MCOL_V224282, MCOL_V224287, MCOL_V224292, MCOL_V224992, MCOL_V224997, MCOL_V225002, MCOL_V225007, GCA_002105755_02854, gmhA, MCOL_V225017, MCOL_V225022
Mixed, incl. Nickel cation binding, and HupF/HypC family: MCOL_V221236, MCOL_V221231, MCOL_V221226, MCOL_V221221, MCOL_V221216, MCOL_V221211, MCOL_V221206, MCOL_V221196, MCOL_V221191, MCOL_V221186, MCOL_V221181, MCOL_V221176, MCOL_V221171, MCOL_V221166, MCOL_V221161, MCOL_V221156, MCOL_V221151, MCOL_V221146, hypA, MCOL_V221136, MCOL_V221131, ureD, ureG, ureF, ureC, ureB, MCOL_V224267, MCOL_V224272, MCOL_V224277, MCOL_V224282, MCOL_V224287, MCOL_V224292
Mixed, incl. Protein maturation, and Enzyme activator activity: MCOL_V221236, MCOL_V221231, MCOL_V221226, MCOL_V221221, MCOL_V221216, MCOL_V221211, MCOL_V221206, MCOL_V221196, MCOL_V221191, MCOL_V221186, MCOL_V221181, MCOL_V221176, MCOL_V221171, MCOL_V221166, MCOL_V221161, MCOL_V221156, MCOL_V221151, MCOL_V221146, hypA
Mixed, incl. Protein maturation, and Enzyme activator activity: MCOL_V221216, MCOL_V221211, MCOL_V221206, MCOL_V221191, MCOL_V221186, MCOL_V221181, MCOL_V221176, MCOL_V221171, MCOL_V221166, MCOL_V221161, MCOL_V221156, MCOL_V221151, MCOL_V221146, hypA
ATPase complex, and Carbon dioxide binding: MCOL_V221216, MCOL_V221211, MCOL_V221206, MCOL_V221191, MCOL_V221186
Mixed, incl. Ferredoxin hydrogenase activity, and Enzyme activator activity: MCOL_V221176, MCOL_V221171, MCOL_V221166, MCOL_V221161, MCOL_V221156, MCOL_V221151
Short chain dehydrogenase, and Biotin metabolism: MCOL_V207605, MCOL_V205225, MCOL_V217948, MCOL_V213715, GCA_002105755_03838
Mixed, incl. Nickel cation binding, and PEP-utilising enzyme, mobile domain: ureD, ureG, ureF, ureC, ureB, MCOL_V224267, MCOL_V224272, MCOL_V224277, MCOL_V224282, MCOL_V224287, MCOL_V224292
Nickel cation binding: ureD, ureG, ureF, ureC, ureB, MCOL_V224272
Mixed, incl. Lipopolysaccharide biosynthesis, and Peptidase M42: MCOL_V221201, MCOL_V222523, MCOL_V222518, MCOL_V222513, MCOL_V208565, MCOL_V224992, MCOL_V224997, MCOL_V225002, MCOL_V225007, GCA_002105755_02854, gmhA, MCOL_V225017, MCOL_V225022
D-sedoheptulose 7-phosphate isomerase activity, and GHMP kinase, C-terminal domain: MCOL_V221201, MCOL_V225007, GCA_002105755_02854, gmhA, MCOL_V225017
Peptidase M42, and Asparagine synthase: MCOL_V222523, MCOL_V222518, MCOL_V222513, MCOL_V208565, MCOL_V225022
Mixed, incl. Cytochrome c oxidase caa3 assembly factor (Caa3_CtaG), and Acetyltransferase (GNAT) domain: MCOL_V220401, MCOL_V220396, MCOL_V220386, MCOL_V220381, MCOL_V220376
Mixed, incl. Protein of unknown function DUF3556, transmembrane, and Signal peptide processing: MCOL_V205785, MCOL_V224222, MCOL_V224227, MCOL_V213650, MCOL_V213645, MCOL_V213640, MCOL_V213635, MCOL_V213630, MCOL_V201825, MCOL_V216644
Mixed, incl. UbiC transcription regulator-associated, and Phospholipid/glycerol acyltransferase, predicted: MCOL_V213650, MCOL_V213645, MCOL_V213640, MCOL_V213635, MCOL_V213630
Response to acidic pH, and KR domain: MCOL_V205230, MCOL_V217268, MCOL_V217263, MCOL_V201890, MCOL_V201125
Mixed, incl. Domain of unknown function DUF4190, and PAS fold: MCOL_V222573, MCOL_V222558, MCOL_V222553, MCOL_V222548, MCOL_V206715, MCOL_V206710, MCOL_V206705, MCOL_V206700, MCOL_V206695, GCA_002105755_01736, MCOL_V206690, GCA_002105755_01738, GCA_002105755_01739, MCOL_V206685, MCOL_V206680, MCOL_V206675, MCOL_V206665, MCOL_V206660, MCOL_V200375, MCOL_V200365, MCOL_V200360, MCOL_V215719, MCOL_V215714, MCOL_V215709
Mixed, incl. Domain of unknown function DUF4190, and Prolyl oligopeptidase family: MCOL_V206715, MCOL_V206710, MCOL_V206705, MCOL_V206700, MCOL_V206695, GCA_002105755_01736, MCOL_V206690, GCA_002105755_01738, GCA_002105755_01739, MCOL_V206685, MCOL_V206680, MCOL_V206675, MCOL_V206665, MCOL_V206660, MCOL_V215719, MCOL_V215714, MCOL_V215709
Mixed, incl. Domain of unknown function DUF4190, and Von Willebrand factor, type A: MCOL_V206715, MCOL_V206710, MCOL_V206705, MCOL_V206700, MCOL_V206695, GCA_002105755_01736, MCOL_V206690, GCA_002105755_01738, GCA_002105755_01739, MCOL_V206685, MCOL_V206680, MCOL_V206675
Mixed, incl. GTPase activity: MCOL_V206705, MCOL_V206700, MCOL_V206695, GCA_002105755_01736, MCOL_V206680
Mixed, incl. Von Willebrand factor, type A, and Coiled coil: MCOL_V206690, GCA_002105755_01738, GCA_002105755_01739, MCOL_V206685, MCOL_V206675
